EMBL GEMs Sphaerobacter thermophilus DSM 20745, a genome-scale metabolic model of Sphaerobacter thermophilus DSM 20745: subsystems with one or two reactions
The model file names no subsystems; reactions are grouped by the subsystem or pathway that their identifiers have in BiGG, VMH, KEGG or MetaCyc, so a group may be only a fragment of its pathway.

- 2-Oxoglutarate + H+ + Isochorismate -> 2-Succinyl-6-hydroxy-2,4-cyclohexadiene-1-carboxylate + CO2 + Pyruvate in the cytosol. 2 succinyl 6 hydroxy 2 4 cyclohexadiene 1 carboxylate synthase (EC 2.2.1.9, 2.5.1.64, 4.1.1.71), encoded by WP_012873461.1.
Subsystem: Ubiquinone and other terpenoid-quinone biosynthesis

- CoA + 3-Oxoadipyl-CoA -> Acetyl-CoA + Succinyl-CoA in the cytosol. 3-oxoadipyl-CoA thiolase (EC 2.3.1.174), encoded by WP_012873020.1.
Subsystem: Benzoate degradation

- (S)-2-Acetolactate + H+ -> CO2 + R Acetoin in the cytosol. Acetolactate decarboxylase (EC 4.1.1.5), no gene assigned.
Subsystem: Carbohydrate Metabolism

- Acetyl phosphate + H2O -> Acetate + H+ + Phosphate in the cytosol. Acylphosphatase (2) (EC 3.6.1.7), encoded by WP_012871677.1.
Subsystem: Pyruvate Met

- AMP + Inorganic triphosphate <-> ADP + Diphosphate in the cytosol. Adenylate kinase (Inorganic triphosphate) (EC 2.7.4.3), encoded by WP_012871540.1.
- ATP + Ammonium + UTP -> ADP + CTP + 2 H+ + Phosphate in the cytosol. CTP synthase  NH3 (EC 6.3.4.2), encoded by WP_012871911.1.
Subsystem: Nucleotide Metabolism

- DAMP + DATP <-> 2 DADP in the cytosol. Adenylate kinase (d form), encoded by WP_012871540.1.
- ATP + DIDP -> ADP + DITP in the cytosol. Nucleoside-diphosphate kinase (ATP dIDP) (EC 2.7.4.6), encoded by WP_012872797.1.
Subsystem: Nucleotides

- Acetamide [extracellular space] <-> Acetamide [cytosol]. Acetamide transport, extracellular, no gene assigned.
Subsystem: Transport of unknown mechanism

- 5-amino-1-(5-phospho-D-ribosyl)imidazole + 2 H+ -> 4-Amino-5-hydroxymethyl-2-methylpyrimidine + Glycolaldehyde + Phosphate in the cytosol. 4 amino 5 hydroxymethyl 2 methylpyrimidine synthetase, no gene assigned.
Subsystem: Thiamine metabolism

- 5-amino-1-(5-phospho-D-ribosyl)imidazole + H2O -> 4-Amino-5-hydroxymethyl-2-methylpyrimidine + Glycolaldehyde + 0.5 O2 + Phosphate in the cytosol. 4 amino 5 hydroxymethyl 2 methylpyrimidine synthetase, no gene assigned.
Subsystem: Coenzymes and prosthetic groups

- 5-amino-1-(5-phospho-D-ribosyl)imidazole + CO2 <-> 5-amino-1-(5-phospho-D-ribosyl)imidazole-4-carboxylate + H+ in the cytosol. Phosphoribosylaminoimidazole carboxylase (EC 4.1.1.21), encoded by WP_012872299.1.
Subsystem: IMP Biosynthesis

- Formaldehyde + H2O + NAD+ -> Formate + 2 H+ + NADH in the cytosol. Aldehyde dehydrogenase  formaldehyde  NAD (EC 1.2.1.46), encoded by WP_012870845.1 or WP_041400816.1.
Subsystem: Redox Metabolism

- H2O + NAD+ + Indole 3 acetaldehyde -> 2 H+ + NADH + Indole 3 acetate in the cytosol. Aldehyde dehydrogenase (indole-3-acetaldehyde, NAD) (EC 1.2.1.3), no gene assigned.
- 2-Oxoglutarate + L-Tryptophan <-> L-Glutamate + Indolepyruvate in the cytosol. Tryptophan transaminase (EC 2.6.1.27), encoded by WP_012870802.1 or WP_012871327.1 or WP_012873506.1 or WP_012873721.1 or WP_012873862.1.
Subsystem: Tryptophan metabolism

- 2-Demethylmenaquinone 8 + S-Adenosyl-L-methionine + H+ -> S-Adenosyl-L-homocysteine + Menaquinol 8 in the cytosol. S-adenosylmethione:2-demthylmenaquinone methyltransferase (menaquinone 8), encoded by WP_083776179.1.
Subsystem: Ubiquinone Biosynthesis

- Beta-Alanine + Pyruvate <-> L-Alanine + Malonate semialdehyde in the cytosol. B alanine pyruvate aminotransferase (EC 2.6.1.18), no gene assigned.
Subsystem: beta-Alanine metabolism

- L-Arginine + H2O -> Ornithine + Urea in the cytosol. Arginase (EC 3.5.3.1), encoded by WP_012872755.1 or WP_083776125.1.
Subsystem: Urea cycle/amino group metabolism

- Choline + FAD -> Betaine aldehyde + FADH2 in the cytosol. Choline dehydrogenase  FAD dependent (EC 1.1.99.1), encoded by WP_012873141.1.
Subsystem: Other function

- 2,3-Dihydrodipicolinate + H+ + NADH <-> NAD+ + 2,3,4,5-Tetrahydrodipicolinate in the cytosol. Dihydrodipicolinate reductase (NADH) reversible (EC 1.3.1.26), no gene assigned.
Subsystem: Lysine biosynthesis

- Dihydroneopterin -> Glycolaldehyde + 2 Amino 4 hydroxy 6 hydroxymethyl 7 8 dihydropteridine in the cytosol. Dihydroneopterin aldolase, encoded by WP_012872397.1 or WP_012872400.1.
- 4-Aminobenzoate + 2 Amino 4 hydroxy 6 hydroxymethyl 7 8 dihydropteridine -> Dihydropteroate + H2O in the cytosol. Dihydropteroate synthase, encoded by WP_012872399.1.
Subsystem: Folate biosynthesis

- (S)-Dihydroorotate + Menaquinone 6 <-> Orotate + Menaquinol 6 in the cytosol. DHORD3 (EC 1.3.3.1), encoded by WP_012873639.1.
Subsystem: UTP/CTP de novo Synthesis

- CoA + 2 H2O + 1,2-Dihydroxy-1,2-dihydrophenylacetyl-CoA -> (3S)-3-Hydroxyadipyl-CoA + Acetyl-CoA + H+ + H2 in the cytosol. 1,2-Dihydroxy-1,2-dihydrophenylacetyl-CoA Hydratase/Isomerase/Ketothiolase complex, encoded by WP_012871017.1 and WP_012873020.1 and WP_012873031.1.
Subsystem: Phenylacetyl-CoA pathway

- GTP + 3 H2O -> Formate + 2 H+ + Diphosphate + 2 5 Diamino 6 hydroxy 4 5 phosphoribosylamino pyrimidine in the cytosol. GTP cyclohydrolase II, encoded by WP_012873943.1.
- H+ + H2O + 2 5 Diamino 6 hydroxy 4 5 phosphoribosylamino pyrimidine -> 5-Amino-6-(5'-phosphoribosylamino)uracil + Ammonium in the cytosol. Diaminohydroxyphosphoribosylaminopyrimidine deaminase, encoded by WP_012873744.1.
Subsystem: Riboflavin metabolism

- Farnesyl diphosphate + 7 Isopentenyl diphosphate -> 7 Diphosphate + All trans Decaprenyl diphosphate in the cytosol. Decaprenyl synthase (EC 2.5.1.91), encoded by WP_083776077.1.
- Isopentenyl diphosphate + All trans Decaprenyl diphosphate -> Diphosphate + Undecaprenyl diphosphate in the cytosol. Undecaprenyl-diphosphate synthase, encoded by WP_083776077.1.
Subsystem: Polyprenyl Metabolism

- 124 H2O + Celluose (n=500 repeating units, beta-1,4 glc) -> 125 Cellulose (n=4 repeating units) in the extracellular space. Endoglucanase (beta-1,4 glc) (extracellular), encoded by WP_012872222.1.
Subsystem: Cellulose Metabolism

- ATP + 9 CoA + 8 FAD + 8 H2O + 8 NAD+ + Octadecanoate (n-C18:0) -> 9 Acetyl-CoA + AMP + 8 FADH2 + 8 H+ + 8 NADH + Diphosphate in the cytosol. Fatty acid oxidation (octadecanoate), no gene assigned.
- 3 H+ + Malonyl-CoA + 2 NADPH + Octadecanoate (n-C18:0) -> CO2 + CoA + H2O + 2 NADP+ + Arachidic acid in the cytosol. FAS200, no gene assigned.
Subsystem: Fatty Acid Metabolism

- O2 + Flavin mononucleotide reduced + Hexanesulfonate -> FMN + H+ + H2O + Sulfite + Hexanal in the cytosol. FMN dependent monooxygenase  hexanesulfonate, no gene assigned.
- O2 + Taurine + Flavin mononucleotide reduced -> FMN + H+ + H2O + Sulfite + Aminoacetaldehyde in the cytosol. FMN dependent monooxygenase  taurine, no gene assigned.
Subsystem: Phosphate and sulfur

- D-Glucarate [extracellular space] + H+ [extracellular space] <-> D-Glucarate [cytosol] + H+ [cytosol]. D-glucarate transport via proton symport, reversible, no gene assigned.
Subsystem: Putative Transporters

- D-Glyceraldehyde + H2O + NAD+ -> (R)-Glycerate + 2 H+ + NADH in the cytosol. D-Glyceraldehyde dehydrogenase (EC 1.2.1.3), encoded by WP_012870845.1.
Subsystem: Glycerolipid metabolism

- Glyoxylate + H+ + NADH -> Glycolate + NAD+ in the cytosol. Glycolate dehydrogenase (NAD) (EC 1.1.1.79), encoded by WP_012871694.1.
- Glyoxylate + H+ + NADPH -> Glycolate + NADP+ in the cytosol. Glycolate dehydrogenase (NADP) (EC 1.1.1.79), encoded by WP_012871694.1.
Subsystem: Glyoxylate Metabolism

- 2-Hydroxyhepta-2-4-dienedioate <-> 2-Oxohept-3-ene-1,7-dioate in the cytosol. 2-hydroxyhepta-2,4-diene-1,7-dioate isomerase, encoded by WP_012871205.1 or WP_012873252.1 or WP_041400477.1.
- H2O + 2-Oxohept-3-ene-1,7-dioate -> 2,4-Dihydroxyhept-2-enedioate in the cytosol. 2-oxo-hept-3-ene-1,7-dioate hydratase (EC 4.2.1.-), encoded by WP_012872116.1.
Subsystem: Tyrosine metabolism

- Hydroxymethylglutaryl CoA -> Acetoacetate + Acetyl-CoA in the cytosol. Hydroxymethylglutaryl-CoA lyase (EC 4.1.3.4), encoded by WP_012870495.1.
Subsystem: Terpenoid backbone biosynthesis

- Isocitrate + NAD+ <-> 2-Oxoglutarate + CO2 + NADH in the cytosol. Isocitrate dehydrogenase (NAD) (EC 1.1.1.41), encoded by WP_012872143.1.
Subsystem: Citrate cycle (TCA cycle)

- Acetyl-CoA + 20 H+ + 7 Malonyl-CoA + 14 NADPH -> 7 CO2 + 8 CoA + 6 H2O + Hexadecanoate (n-C16:0) + 14 NADP+ in the cytosol. B-ketoacyl synthetase (palmitate, n-C16:0) (EC 2.3.1.85), encoded by WP_012870859.1 and WP_012871693.1.
Subsystem: Fatty acid elongation

- Potassium [cytosol] + H+ [extracellular space] -> H+ [cytosol] + Potassium [extracellular space]. Potassium transport out via proton antiport, encoded by WP_012871817.1.
Subsystem: Channel-type facilitator

- D-Lactate + Menaquinone 6 -> Pyruvate + Menaquinol 6 in the cytosol. LDH D1, encoded by WP_012872756.1.
Subsystem: Respiratory chain

- H2O + Maltose -> 2 D-Glucose in the cytosol. Alpha glucosidase (EC 3.2.1.20), encoded by WP_041398846.1 or WP_041399600.1.
- Maltose + Phosphate -> D-Glucose + Beta D Glucose 1 phosphate in the cytosol. Maltose phosphorylase (EC 2.4.1.8), no gene assigned.
Subsystem: Starch and sucrose metabolism

- H+ + NADPH + 0.5 O2 -> H2O + NADP+ in the cytosol. Mehler reaction (EC 1.6.3.2), encoded by WP_012870638.1.
Subsystem: Photosynthesis

- D-Glucose 6-phosphate -> 1D-myo-Inositol 1-phosphate in the cytosol. Myo Inositol 1 phosphate synthase (EC 5.5.1.4), encoded by WP_083776076.1.
Subsystem: Inositol phosphate metabolism

- CoA + NAD+ + Propanal <-> H+ + NADH + Propanoyl-CoA in the cytosol. Methylmalonate-semialdehyde dehydrogenase (propanol) (EC 1.2.1.87), no gene assigned.
Subsystem: 1 2 Propanediol Catabolism

- H+ + Nicotinate + 5-Phospho-alpha-D-ribose 1-diphosphate -> Nicotinate D-ribonucleotide + Diphosphate in the cytosol. NAPRTase (EC 2.4.2.11), encoded by WP_012873893.1.
Subsystem: Nicotinate and nicotinamide metabolism

- H+ + Ammonia <-> Ammonium in the cytosol. Ammomnium proton dissociation, spontaneous (no gene).
Subsystem: Other

- ATP + H2O -> ADP + H+ + Phosphate in the cytosol. Nucleoside-triphosphatase (ATP) (EC 3.6.4.9), encoded by WP_012871198.1 or WP_012871261.1 or WP_012873533.1.
- ATP + H2O -> ADP + H+ + Phosphate in the cytosol. ATP maintenance requirement (EC 3.6.1.15, 3.6.1.3, 3.6.1.5), spontaneous (no gene).
Subsystem: Biomass and maintenance functions

- ATP + 2 H2O + 5-Oxoproline -> ADP + L-Glutamate + H+ + Phosphate in the cytosol. 5-Oxoproline amidohydrolase (ATP-hydrolysing) (ir) (EC 3.5.2.9), encoded by WP_012872937.1.
Subsystem: Glutathione metabolism

- H+ + Pyruvate + Lipoamide -> CO2 + S-Acetyldihydrolipoamide in the cytosol. Pyruvate dehydrogenase (lipoamide) (EC 1.2.4.1), encoded by WP_012872594.1.
- CoA + S-Acetyldihydrolipoamide <-> Acetyl-CoA + Dihydrolipoamide in the cytosol. Pyruvate dehydrogenase (dihydrolipoamide) reversible (EC 2.3.1.12), no gene assigned.
Subsystem: Gluconeogenesis

- H2 + O2 + Phenylacetyl-CoA -> 1,2-Dihydroxy-1,2-dihydrophenylacetyl-CoA in the cytosol. Phenylacetyl-CoA oxygenase/reductase, encoded by WP_012870829.1 and WP_012873022.1 and WP_012873023.1 and WP_012873024.1 and WP_012873025.1.
Subsystem: Phenylalanine metabolism

- O2 + Pyridoxine -> Hydrogen peroxide + Pyridoxal in the cytosol. Pyridoxine oxidase (EC 1.4.3.5), encoded by WP_012871673.1 or WP_012872876.1.
Subsystem: Vitamin B6 metabolism

- 2 Hydrogen peroxide + Pyridoxamine -> 2 H2O + Ammonium + 0.5 O2 + Pyridoxal in the cytosol. Pyridoxal oxidase (EC 1.4.3.5), encoded by WP_012872876.1.
Subsystem: Pyridoxine Metabolism

- DTDP-L-rhamnose + NADP+ <-> DTDP-4-dehydro-6-deoxy-L-mannose + H+ + NADPH in the cytosol. DTDP-4-dehydrorhamnose reductase (EC 1.1.1.133), encoded by WP_012872140.1.
Subsystem: Lipopolysaccharide biosynthesis

- Hydrogen peroxide + Reduced thioredoxin -> 2 H2O + Oxidized thioredoxin in the cytosol. Hydrogen peroxide reductase (thioredoxin) (EC 1.11.1.16), encoded by (WP_012870635.1 and WP_012873015.1) or (WP_012871947.1 and WP_012873015.1).
Subsystem: Cofactor and Prosthetic Group Metabolism

- ATP [cytosol] + H2O [cytosol] + L-Threonine [extracellular space] -> ADP [cytosol] + H+ [cytosol] + Phosphate [cytosol] + L-Threonine [cytosol]. L-threonine transport via ABC system, encoded by (WP_012873155.1 and WP_012873250.1 and WP_012873546.1 and WP_012873548.1 and WP_041400457.1) or (WP_012873319.1 and WP_012873320.1 and WP_012873333.1 and WP_012873548.1 and WP_083776067.1).
Subsystem: ATP-driven transport

- H2O + Xylan (12 backbone units, 3 glcur side chain) -> Xylan (4 backbone units, 1 glcur side chain) + Xylan (8 backbone units, 2 glcur side chain) in the extracellular space. Xylanase (endo-acting) (extracellular), encoded by WP_083776228.1.
- H2O + Xylan (8 backbone units, 2 glcur side chain) -> 2 Xylan (4 backbone units, 1 glcur side chain) in the extracellular space. Xylanase (endo-acting) (extracellular), encoded by WP_083776228.1.
Subsystem: Xylan Metabolism